Organism: Nocardiopsis composta. Proteins placed by automatic annotation (unreviewed entries).

Sub-pathway: carbamoyl phosphate from L-arginine
Step 1 of 2: arginine deiminase (EC 3.5.3.6). Genes: arcA (HDA36_001935, A0A7W8QK43)
  L-arginine + H2O = L-citrulline + NH4(+) [RHEA:19597]

Pathway: L-arginine degradation via ADI pathway (amino-acid degradation) in Nocardiopsis composta.
